Gene set: FATTY_ACID_BIOSYNTHESIS
Species: Gossypium arboreum
Database: PlantGSEA
Description: ko00061 Fatty acid biosynthesis

Genes (3):
Cotton_A_05097, Cotton_A_05096, Cotton_A_03239
